Organism: Cohnella candida. Proteins placed by automatic annotation (unreviewed entries).

Other members. Genes: EAV92_14770 (A0A3G3JZQ3), EAV92_15955 (A0A3G3K596)

Pathway: sucrose metabolism (glycan biosynthesis) in Cohnella candida.
